Organism: Escherichia coli (strain B / BL21-DE3)
Category: Metabolite Pathway / Metabolic
Propagated by homology from SMP0000842

Proteins
Phosphoglucosamine mutase; dTDP-glucose 4,6-dehydratase; Phosphocarrier protein HPr; Pyruvate dehydrogenase

Genes in the diagram
yciU, glmM, ECBD_2079, ECBD_1614, ECBD_4251, ECBD_1266, ECBD_0607, ECBD_0608, ECBD_0609

Compounds and other labels in the diagram
D-Mannose 1-phosphate; GDP-4-Dehydro-6-deoxy-D-mannose; GDP-L-fucose; Guanosine diphosphate mannose; Guanosine triphosphate; Hydrogen Ion; NADP; NADPH; Phosphotransferase system ; Protein; Pyrophosphate; Water; α-D-mannose; α-D-Mannose 6-phosphate; β-D-fructofuranose 6-phosphate

Summary
Escherichia coli can utilize D-mannose for its sole carbon and energy source. Alpha-D-mannose is introduced into the cytoplasm through a mannose PTS permease. A phosphotransferase system (PTS) takes up mannose producing D-mannose-6-phosphate which is then converted to D-fructose-6-phosphate via an isomerase. D-fructose-6-phosphate is an intermediate of glycolysis and can enter the pathways of metabolism. The first two enzymes in the pathway catalyze isomerizations that interconvert phosphorylated aldohexoses (β-D-glucose-6-phosphate, D-mannose-6-phosphate) and phosphorylated ketohexoses (D-fructose-6-phosphate). The reaction catalyzed by mannose-6-phosphate isomerase that produces D-mannose-6-phosphate is the first committed step in the biosynthesis of the activated mannose donor GDP-α-D-mannose. D-mannose-6-phosphate is then converted to GDP-D-mannose by the interaction of phosphomannomutase and mannose-1-phosphate guanylyltransferase. GDP-D-mannose produces GDP-L-fucose beginning with the dehydration to GDP-4-dehydro-6-deoxy-D-mannose. GDP-fucose is synthesized by a two step epimerase and reductase of GDP-4-dehydro-6-deoxy-D-mannose. L-fucose then enters the colanic acid building blocks biosynthesis pathway.

Pathway: Mannose Metabolism (SMP0401522)